One subsystem of AGORA2 Paeniclostridium sordellii UMC4401, a genome-scale metabolic model of Paeniclostridium sordellii UMC4401, version 2.01: 12 reactions and 11 genes.
Reactions are grouped by the subsystem they have in other AGORA2 strains.

- CO2 + Reduced ferredoxin + Succinyl-CoA => 2-Oxoglutarate + CoA + Oxidized ferredoxin + H+ in the cytoplasm. 2-oxoglutarate synthase (irreversible), encoded by Paeniclostridium_sordellii_UMC4401__.RAST.CDS.1638 or Paeniclostridium_sordellii_UMC4401__.RAST.CDS.2743 or Paeniclostridium_sordellii_UMC4401__.RAST.CDS.2741 or Paeniclostridium_sordellii_UMC4401__.RAST.CDS.1636 or Paeniclostridium_sordellii_UMC4401__.RAST.CDS.1637 or Paeniclostridium_sordellii_UMC4401__.RAST.CDS.2742 or Paeniclostridium_sordellii_UMC4401__.RAST.CDS.1639 or Paeniclostridium_sordellii_UMC4401__.RAST.CDS.2744.
- FADH2 + Ubiquinone-8 <=> FAD + Ubiquinol-8 in the cytoplasm. succinate dehyrdogenase (EC 1.3.99.1), no gene assigned.
- Citrate <=> Isocitrate in the cytoplasm. Aconitase (EC 4.2.1.3), no gene assigned.
- Isocitrate + NADP+ => 2-Oxoglutarate + CO2 + NADPH in the cytoplasm. Isocitrate Dehydrogenase (NADP) (EC 1.1.1.42), no gene assigned.
- Acetyl-CoA + H2O + Oxaloacetate => Citrate + CoA + H+ in the cytoplasm. citrate synthase (EC 2.3.3.1, 2.3.3.16, 2.3.3.3), no gene assigned.
- 2-Demethylmenaquinol 8 + Fumarate => 2-Demethylmenaquinone 8 + Succinate in the cytoplasm. fumarate reductase (EC 1.3.99.1), no gene assigned.
- FAD + Succinate <=> FADH2 + Fumarate in the cytoplasm. succinate dehydrogenase (EC 1.3.5.2), no gene assigned.
- Fumarate + Ubiquinol-8 => Ubiquinone-8 + Succinate in the cytoplasm. fumarate reductase (EC 1.3.99.1), no gene assigned.
- Ubiquinone-8 + Succinate => Fumarate + Ubiquinol-8 in the cytoplasm. succinate dehydrogenase (irreversible) (EC 1.3.5.2), no gene assigned.
- Fumarate + H2O <=> L-malate in the cytoplasm. Fumarase (EC 4.2.1.2), encoded by Paeniclostridium_sordellii_UMC4401__.RAST.CDS.3405 or Paeniclostridium_sordellii_UMC4401__.RAST.CDS.3404.
- L-malate + NAD+ <=> H+ + NADH + Oxaloacetate in the cytoplasm. Malate Dehydrogenase (EC 1.1.1.299, 1.1.1.37), no gene assigned.
- ATP + Oxaloacetate <=> ADP + CO2 + Phosphoenolpyruvate in the cytoplasm. phosphoenolpyruvate carboxykinase (EC 4.1.1.49), encoded by Paeniclostridium_sordellii_UMC4401__.RAST.CDS.512.

Genes: Paeniclostridium_sordellii_UMC4401__.RAST.CDS.3405, Paeniclostridium_sordellii_UMC4401__.RAST.CDS.3404, Paeniclostridium_sordellii_UMC4401__.RAST.CDS.1638, Paeniclostridium_sordellii_UMC4401__.RAST.CDS.2743, Paeniclostridium_sordellii_UMC4401__.RAST.CDS.2741, Paeniclostridium_sordellii_UMC4401__.RAST.CDS.1636, Paeniclostridium_sordellii_UMC4401__.RAST.CDS.1637, Paeniclostridium_sordellii_UMC4401__.RAST.CDS.2742, Paeniclostridium_sordellii_UMC4401__.RAST.CDS.1639, Paeniclostridium_sordellii_UMC4401__.RAST.CDS.2744, Paeniclostridium_sordellii_UMC4401__.RAST.CDS.512

Subsystem: Citric acid cycle